Organism: Marinobacter subterrani. Proteins placed by automatic annotation (unreviewed entries).

Sub-pathway: adenosylcobalamin from cob(II)yrinate a,c-diamide
Step 2 of 7: corrinoid adenosyltransferase (EC 2.5.1.17). Genes: Msub_10145 (A0A0J7J745)
  2 cob(II)alamin + reduced [electron-transfer flavoprotein] + 2 ATP = 2 adenosylcob(III)alamin + 2 triphosphate + oxidized [electron-transfer flavoprotein] + 3 H(+) [RHEA:28671]
  2 cob(II)yrinate a,c diamide + reduced [electron-transfer flavoprotein] + 2 ATP = 2 adenosylcob(III)yrinate a,c-diamide + 2 triphosphate + oxidized [electron-transfer flavoprotein] + 3 H(+) [RHEA:11528]

Pathway: adenosylcobalamin biosynthesis (cofactor biosynthesis) in Marinobacter subterrani.
